Am_c (haecon-GEM): Vitamin E metabolism
Organism: Haemonchus contortus
15 reactions and 19 genes.

1. MAR06470
   13-carboxy-gamma-tocopherol + ATP + CoA + 2 H2O + NAD+ + O2 → 11-carboxy-gamma-chromanol + AMP + 2 H+ + H2O2 + NADH + PPi + propanoyl-CoA  (mitochondria)

2. MAR06471, EC 1.1.1.35, 1.3.3.6, 2.3.1.154, 2.3.1.16, 3.1.2.2, 4.2.1.17, 5.1.99.4, 6.2.1.-
   11-carboxy-gamma-chromanol + ATP + CoA + 2 H2O + NAD+ + O2 → 9-carboxy-gamma-chromanol + acetyl-CoA + AMP + 2 H+ + H2O2 + NADH + PPi  (mitochondria)
   Genes: V3C99_000507 or V3C99_002456 or V3C99_004001 or V3C99_005832 or V3C99_007326 or V3C99_007607 or V3C99_008969 or V3C99_009075 or V3C99_009513 or V3C99_009514 or V3C99_009717 or V3C99_011642 or V3C99_012158 or V3C99_015552 or V3C99_016684 or V3C99_018939 or V3C99_019068

3. MAR06472, EC 1.1.1.35, 1.3.3.6, 2.3.1.154, 2.3.1.16, 3.1.2.2, 4.2.1.17, 5.1.99.4, 6.2.1.-
   9-carboxy-gamma-chromanol + ATP + CoA + 2 H2O + NAD+ + O2 → 7-carboxy-gamma-chromanol + AMP + 2 H+ + H2O2 + NADH + PPi + propanoyl-CoA  (mitochondria)
   Genes: V3C99_000507 or V3C99_002456 or V3C99_004001 or V3C99_005832 or V3C99_007326 or V3C99_007607 or V3C99_008969 or V3C99_009075 or V3C99_009513 or V3C99_009514 or V3C99_009717 or V3C99_011642 or V3C99_012158 or V3C99_015552 or V3C99_016684 or V3C99_018939 or V3C99_019068

4. MAR06473, EC 1.1.1.35, 1.3.3.6, 2.3.1.154, 2.3.1.16, 3.1.2.2, 4.2.1.17, 5.1.99.4, 6.2.1.-
   7-carboxy-gamma-chromanol + ATP + CoA + 2 H2O + NAD+ + O2 → 5-carboxy-gamma-chromanol + acetyl-CoA + AMP + 2 H+ + H2O2 + NADH + PPi  (mitochondria)
   Genes: V3C99_000507 or V3C99_002456 or V3C99_004001 or V3C99_005832 or V3C99_007326 or V3C99_007607 or V3C99_008969 or V3C99_009075 or V3C99_009513 or V3C99_009514 or V3C99_009717 or V3C99_011642 or V3C99_012158 or V3C99_015552 or V3C99_016684 or V3C99_018939 or V3C99_019068

5. MAR06453, EC 1.1.1.35, 1.3.3.6, 2.3.1.154, 2.3.1.16, 3.1.2.2, 4.2.1.17, 5.1.99.4, 6.2.1.-
   5-carboxy-gamma-chromanol + ATP + CoA + 2 H2O + NAD+ + O2 → AMP + gamma-carboxyethyl-hydroxychroman + 2 H+ + H2O2 + NADH + PPi + propanoyl-CoA  (mitochondria)
   Genes: V3C99_000507 or V3C99_002456 or V3C99_004001 or V3C99_005832 or V3C99_007326 or V3C99_007607 or V3C99_008969 or V3C99_009075 or V3C99_009513 or V3C99_009514 or V3C99_009717 or V3C99_011642 or V3C99_012158 or V3C99_015552 or V3C99_016684 or V3C99_018939 or V3C99_019068

6. MAR06482
   13-carboxy-alpha-tocopherol + ATP + CoA + 2 H2O + NAD+ + O2 → 11-carboxy-alpha-chromanol + AMP + 2 H+ + H2O2 + NADH + PPi + propanoyl-CoA  (mitochondria)

7. MAR06484, EC 1.1.1.35, 1.3.3.6, 2.3.1.154, 2.3.1.16, 3.1.2.2, 4.2.1.17, 5.1.99.4, 6.2.1.-
   11-carboxy-alpha-chromanol + ATP + CoA + 2 H2O + NAD+ + O2 → 9-carboxy-alpha-chromanol + acetyl-CoA + AMP + 2 H+ + H2O2 + NADH + PPi  (mitochondria)
   Genes: V3C99_000507 or V3C99_002456 or V3C99_004001 or V3C99_005832 or V3C99_007326 or V3C99_007607 or V3C99_008969 or V3C99_009075 or V3C99_009513 or V3C99_009514 or V3C99_009717 or V3C99_011642 or V3C99_012158 or V3C99_015552 or V3C99_016684 or V3C99_018939 or V3C99_019068

8. MAR06486, EC 1.1.1.35, 1.3.3.6, 2.3.1.154, 2.3.1.16, 3.1.2.2, 4.2.1.17, 5.1.99.4, 6.2.1.-
   9-carboxy-alpha-chromanol + ATP + CoA + 2 H2O + NAD+ + O2 → 7-carboxy-alpha-chromanol + AMP + 2 H+ + H2O2 + NADH + PPi + propanoyl-CoA  (mitochondria)
   Genes: V3C99_000507 or V3C99_002456 or V3C99_004001 or V3C99_005832 or V3C99_007326 or V3C99_007607 or V3C99_008969 or V3C99_009075 or V3C99_009513 or V3C99_009514 or V3C99_009717 or V3C99_011642 or V3C99_012158 or V3C99_015552 or V3C99_016684 or V3C99_018939 or V3C99_019068

9. MAR06488
   7-carboxy-alpha-chromanol + ATP + CoA + 2 H2O + NAD+ + O2 → 5-carboxy-alpha-chromanol + acetyl-CoA + AMP + 2 H+ + H2O2 + NADH + PPi  (mitochondria)

10. MAR06436, EC 1.1.1.35, 1.3.3.6, 2.3.1.154, 2.3.1.16, 3.1.2.2, 4.2.1.17, 5.1.99.4, 6.2.1.-
   5-carboxy-alpha-chromanol + ATP + CoA + 2 H2O + NAD+ + O2 → 3-carboxy-alpha-chromanol + AMP + 2 H+ + H2O2 + NADH + PPi + propanoyl-CoA  (mitochondria)
   Genes: V3C99_000507 or V3C99_002456 or V3C99_004001 or V3C99_005832 or V3C99_007326 or V3C99_007607 or V3C99_008969 or V3C99_009075 or V3C99_009513 or V3C99_009514 or V3C99_009717 or V3C99_011642 or V3C99_012158 or V3C99_015552 or V3C99_016684 or V3C99_018939 or V3C99_019068

11. MAR06492, EC 3.2.1.31
   gamma-carboxyethyl-hydroxychroman + glucuronate + H+ → gamma-CEHC-glucuronide + H2O  (cytosol)
   Genes: V3C99_003803 or V3C99_008267

12. MAR06465, EC 1.14.13.30
   gamma-tocopherol + H+ + NADPH + O2 → H2O + NADP+ + 13-hydroxy-gamma-tocopherol  (endoplasmic reticulum)
   Note: reaction added by gap filling

13. MAR06467, EC 1.14.13.30
   H+ + 2 NADPH + 2 O2 + 13-hydroxy-gamma-tocopherol → 13-carboxy-gamma-tocopherol + 3 H2O + 2 NADP+  (endoplasmic reticulum)
   Note: reaction added by gap filling

14. MAR06476, EC 1.14.13.30
   alpha-tocopherol + H+ + NADPH + O2 → H2O + NADP+ + 13-hydroxy-alpha-tocopherol  (cytosol)
   Note: reaction added by gap filling

15. MAR06478, EC 1.14.13.30
   H+ + 2 NADPH + 2 O2 + 13-hydroxy-alpha-tocopherol → 13-carboxy-alpha-tocopherol + 3 H2O + 2 NADP+  (cytosol)
   Note: reaction added by gap filling